Ergothioneine biosynthesis in Mycolicibacterium tokaiense

Class: Amino-acid biosynthesis. Proteins placed by automatic annotation (unreviewed entries).

Member: glutamate--cysteine ligase (EC 6.3.2.2). Genes: gshA (NCTC10821_02809, A0A378THJ6)
  L-cysteine + L-glutamate + ATP = gamma-L-glutamyl-L-cysteine + ADP + phosphate + H(+) [RHEA:13285]
Member: L-histidine N(alpha)-methyltransferase (EC 2.1.1.44). Genes: egtD (NCTC10821_02806, A0A378TF71)
  L-histidine + 3 S-adenosyl-L-methionine = hercynine + 3 S-adenosyl-L-homocysteine + 3 H(+) [RHEA:38471]
Member: gamma-glutamyl hercynylcysteine S-oxide synthase (EC 1.14.99.50). Genes: egtB (NCTC10821_02808, A0A378TEP3)
  gamma-L-glutamyl-L-cysteine + hercynine + O2 = gamma-L-glutamyl-hercynylcysteine S-oxide + H2O [RHEA:42672]
Member: gamma-glutamyl hercynylcysteine S-oxide hydrolase (EC 3.5.1.118). Genes: egtC (NCTC10821_02807, A0A378TEP2)
  gamma-L-glutamyl-hercynylcysteine S-oxide + H2O = S-(hercyn-2-yl)-L-cysteine S-oxide + L-glutamate [RHEA:42684]
Member: hercynylcysteine S-oxide lyase (EC 4.4.1.36). Genes: egtE (NCTC10821_02805, A0A378TEW3)
  S-(hercyn-2-yl)-L-cysteine S-oxide + AH2 + H(+) = ergothioneine + pyruvate + A + NH4(+) [RHEA:42688]
